Pathway: Carbon fixation pathways in prokaryotes - Dialister hominis
KEGG pathway dho00720
Organism: Dialister hominis (Prokaryotes > Bacteria > other Bacillota > Dialister)
Genes are placed on KEGG's reference pathway by orthology. The organism may not use every step.
Class: Metabolism > Energy metabolism

[Reactions]
- (S)-Methylmalonyl-CoA => (R)-Methylmalonyl-CoA. (R)-Methylmalonyl-CoA <=> (S)-Methylmalonyl-CoA (R02765, EC 5.1.99.1). Catalysed by methylmalonyl-CoA/ethylmalonyl-CoA epimerase: Dia5BBH33_14350.
- (R)-Methylmalonyl-CoA <=> Succinyl-CoA (R00833, EC 5.4.99.2). Catalysed by methylmalonyl-CoA mutase, N-terminal domain: Dia5BBH33_14380; methylmalonyl-CoA mutase, C-terminal domain: Dia5BBH33_14370.
- Fumarate <=> (S)-Malate. (S)-Malate <=> Fumarate + H2O (R01082, EC 4.2.1.2). Catalysed by fumarate hydratase, class II: fumC (Dia5BBH33_06430).
- Acetoacetyl-CoA => Acetyl-CoA. 2 Acetyl-CoA <=> CoA + Acetoacetyl-CoA (R00238, EC 2.3.1.9). Catalysed by acetyl-CoA C-acetyltransferase: Dia5BBH33_05380.
- Acetyl-CoA => Pyruvate. 2 Reduced ferredoxin + Acetyl-CoA + CO2 + 2 H+ <=> 2 Oxidized ferredoxin + Pyruvate + CoA (R01196, EC 1.2.7.1, 1.2.7.11). Catalysed by 2-oxoglutarate/2-oxoacid ferredoxin oxidoreductase subunit alpha: porA (Dia5BBH33_15190); 2-oxoglutarate/2-oxoacid ferredoxin oxidoreductase subunit beta: porB (Dia5BBH33_15180); pyruvate-ferredoxin/flavodoxin oxidoreductase: nifJ2 (Dia5BBH33_11880).
- Acetyl-CoA => Pyruvate. Pyruvate + CoA + Oxidized flavodoxin <=> Acetyl-CoA + CO2 + Reduced flavodoxin (R10866, EC 1.2.8.1). Catalysed by pyruvate-ferredoxin/flavodoxin oxidoreductase: nifJ2.
- Pyruvate => Phosphoenolpyruvate. ATP + Pyruvate + H2O <=> AMP + Phosphoenolpyruvate + Orthophosphate (R00199, EC 2.7.9.2). Catalysed by pyruvate, water dikinase: pps (Dia5BBH33_00070).
- Pyruvate => Oxaloacetate. ATP + Pyruvate + HCO3- <=> ADP + Orthophosphate + Oxaloacetate (R00344, EC 6.4.1.1). Catalysed by pyruvate carboxylase: pyc (Dia5BBH33_04250).
- Succinate => Succinyl-CoA. ATP + Succinate + CoA <=> ADP + Orthophosphate + Succinyl-CoA (R00405, EC 6.2.1.5). Catalysed by succinyl-CoA synthetase alpha subunit: sucD (Dia5BBH33_03380); succinyl-CoA synthetase beta subunit: sucC (Dia5BBH33_03370).
- Succinyl-CoA => 2-Oxoglutarate. 2 Reduced ferredoxin + Succinyl-CoA + CO2 + 2 H+ <=> 2 Oxidized ferredoxin + 2-Oxoglutarate + CoA (R01197, EC 1.2.7.11, 1.2.7.3). Catalysed by 2-oxoglutarate/2-oxoacid ferredoxin oxidoreductase subunit alpha: porA; 2-oxoglutarate/2-oxoacid ferredoxin oxidoreductase subunit beta: porB.
- Formate + Tetrahydrofolate => 10-Formyltetrahydrofolate. Tetrahydrofolate + Formate + ATP <=> ADP + Orthophosphate + 10-Formyltetrahydrofolate (R00943, EC 6.3.4.3). Catalysed by formate--tetrahydrofolate ligase: fhs (Dia5BBH33_12460).
- 10-Formyltetrahydrofolate => 5,10-Methenyltetrahydrofolate. 5,10-Methenyltetrahydrofolate + H2O <=> 10-Formyltetrahydrofolate + H+ (R01655, EC 3.5.4.9). Catalysed by methylenetetrahydrofolate dehydrogenase (NADP+) / methenyltetrahydrofolate cyclohydrolase: folD (Dia5BBH33_12450).
- 5,10-Methenyltetrahydrofolate => 5,10-Methylenetetrahydrofolate. 5,10-Methylenetetrahydrofolate + NADP+ <=> 5,10-Methenyltetrahydrofolate + NADPH (R01220, EC 1.5.1.5). Catalysed by methylenetetrahydrofolate dehydrogenase (NADP+) / methenyltetrahydrofolate cyclohydrolase: folD.
- 5,10-Methylenetetrahydrofolate => 5-Methyltetrahydrofolate. 5-Methyltetrahydrofolate + NAD+ <=> 5,10-Methylenetetrahydrofolate + NADH + H+ (R07168, EC 1.5.1.54). Catalysed by methylenetetrahydrofolate reductase (NADH): Dia5BBH33_11510.
